Zpz_sc02242.1.g00040.1.am.mkhc targets (part 9 of 9)
Zoysia pacifica, PlantRegMap

Genes with the motif in their promoter, continued:
Zpz_sc08826.1.g00010.1.am.mk Zpz_sc08865.1.g00010.1.sm.mk Zpz_sc08983.1.g00010.1.am.mk Zpz_sc09012.1.g00010.1.am.mk Zpz_sc09045.1.g00010.1.am.mk Zpz_sc09207.1.g00010.1.am.mk Zpz_sc09325.1.g00010.1.am.mk Zpz_sc09411.1.g00010.1.sm.mk Zpz_sc09451.1.g00010.1.am.mk Zpz_sc09907.1.g00010.1.sm.mk Zpz_sc09910.1.g00010.1.am.mk Zpz_sc10197.1.g00010.1.am.mk Zpz_sc10588.1.g00010.1.am.mk Zpz_sc10599.1.g00010.1.am.mk Zpz_sc11063.1.g00010.1.sm.mk Zpz_sc11237.1.g00010.1.am.mk Zpz_sc11813.1.g00010.1.am.mk Zpz_sc11816.1.g00010.1.am.mk Zpz_sc12035.1.g00010.1.am.mk Zpz_sc12165.1.g00010.1.am.mk
